# Cysteine and methionine metabolism - Alistipes dispar
KEGG pathway ada00270
Organism: Alistipes dispar (Prokaryotes > Bacteria > Bacteroidota > Alistipes)
The steps and any description are KEGG's general ones. This genome's genes are matched to them by orthology.
Class: Metabolism > Amino acid metabolism

[Methionine biosynthesis, aspartate => homoserine => methionine (module M00017, partly present)]
1. L-Aspartate => 4-Phospho-L-aspartate. ATP + L-Aspartate <=> ADP + 4-Phospho-L-aspartate (R00480, EC 2.7.2.4). Catalysed by aspartate kinase: lysC (A5CPEGH6_16170).
2. 4-Phospho-L-aspartate => L-Aspartate 4-semialdehyde. L-Aspartate 4-semialdehyde + Orthophosphate + NADP+ <=> 4-Phospho-L-aspartate + NADPH + H+ (R02291, EC 1.2.1.11). Catalysed by aspartate-semialdehyde dehydrogenase: asd (A5CPEGH6_16230).
3. L-Aspartate 4-semialdehyde <=> L-Homoserine. L-Homoserine + NAD+ <=> L-Aspartate 4-semialdehyde + NADH + H+ (R01773, EC 1.1.1.3). Catalysed by homoserine dehydrogenase: A5CPEGH6_23680. Alternatively: L-Homoserine + NADP+ <=> L-Aspartate 4-semialdehyde + NADPH + H+ (R01775, EC 1.1.1.3). Catalysed by homoserine dehydrogenase: A5CPEGH6_23680.
4. L-Homoserine <=> O-Succinyl-L-homoserine. Succinyl-CoA + L-Homoserine <=> CoA + O-Succinyl-L-homoserine (R01777, EC 2.3.1.46). Catalysed by homoserine O-acetyltransferase/O-succinyltransferase: metX (A5CPEGH6_23670).
5. O-Succinyl-L-homoserine => L-Cystathionine. Reaction R03260. No gene is listed for this step.
6. From the product of step 3: L-Homoserine => O-Phospho-L-homoserine. Reaction R01771. No gene is listed for this step.
7. O-Phospho-L-homoserine => L-Cystathionine. Reaction R13363. No gene is listed for this step.
8. L-Cystathionine => L-Homocysteine. L-Cystathionine + H2O <=> L-Homocysteine + Ammonia + Pyruvate (R01286, EC 4.4.1.13). Catalysed by cysteine-S-conjugate beta-lyase: A5CPEGH6_10700.
9. L-Homocysteine => L-Methionine. 5-Methyltetrahydrofolate + L-Homocysteine <=> Tetrahydrofolate + L-Methionine (R00946, EC 2.1.1.13). Catalysed by 5-methyltetrahydrofolate--homocysteine methyltransferase: metH (A5CPEGH6_06960).

[Methionine degradation (module M00035, partly present)]
1. L-Methionine => S-Adenosyl-L-methionine. Orthophosphate + Diphosphate + S-Adenosyl-L-methionine <=> ATP + L-Methionine + H2O (R00177, EC 2.5.1.6). Catalysed by S-adenosylmethionine synthetase: metK (A5CPEGH6_06890).
2. S-Adenosyl-L-methionine => S-Adenosyl-L-homocysteine. Reaction R04858. No gene is listed for this step.
3. S-Adenosyl-L-homocysteine => L-Homocysteine. S-Adenosyl-L-homocysteine + H2O <=> Adenosine + L-Homocysteine (R00192, EC 3.13.2.1). Catalysed by adenosylhomocysteinase: ahcY (A5CPEGH6_18570).
4. L-Serine + L-Homocysteine => L-Cystathionine. Reaction R01290. No gene is listed for this step.

[Further reactions]
  L-Serine <=> O-Acetyl-L-serine. L-Serine + Acetyl-CoA <=> O-Acetyl-L-serine + CoA (R00586, EC 2.3.1.30). Catalysed by serine O-acetyltransferase: A5CPEGH6_15870.
  Methanethiol => L-Methionine. O-Acetyl-L-homoserine + Methanethiol <=> L-Methionine + Acetate (R00651, EC 2.5.1.49). Catalysed by O-acetylhomoserine (thiol)-lyase: cysD (A5CPEGH6_23660).
  5'-Methylthioadenosine => 5'-S-Methyl-5'-thioinosine. 5'-Methylthioadenosine + H2O <=> 5'-S-Methyl-5'-thioinosine + Ammonia (R09660, EC 3.5.4.31). Catalysed by 5-methylthioadenosine/S-adenosylhomocysteine deaminase: mtaD (A5CPEGH6_04350).
  S-Inosyl-L-homocysteine => S-Adenosyl-L-homocysteine. S-Adenosyl-L-homocysteine + H2O <=> S-Inosyl-L-homocysteine + Ammonia (R00193, EC 3.5.4.28). Catalysed by 5-methylthioadenosine/S-adenosylhomocysteine deaminase: mtaD.
  L-Homoserine => O-Acetyl-L-homoserine. Acetyl-CoA + L-Homoserine <=> CoA + O-Acetyl-L-homoserine (R01776, EC 2.3.1.31). Catalysed by homoserine O-acetyltransferase/O-succinyltransferase: metX.
  O-Acetyl-L-homoserine => L-Homocysteine. O-Acetyl-L-homoserine + Hydrogen sulfide <=> L-Homocysteine + Acetate (R01287, EC 2.5.1.49). Catalysed by O-acetylhomoserine (thiol)-lyase: cysD.
  O-Acetyl-L-homoserine => L-Homocysteine. O-Acetyl-L-homoserine + Thiosulfate + Thioredoxin + H+ <=> L-Homocysteine + Sulfite + Thioredoxin disulfide + Acetate (R02026). Catalysed by O-acetylhomoserine (thiol)-lyase: cysD.
  2-Oxobutanoate <=> (S)-2-Aminobutanoate. (S)-2-Aminobutanoate + 2-Oxoglutarate <=> 2-Oxobutanoate + L-Glutamate (R10991, EC 2.6.1.42). Catalysed by branched-chain amino acid aminotransferase: A5CPEGH6_11870.
  L-Cysteine <=> Pyruvate. L-Cysteine + H2O <=> Hydrogen sulfide + Pyruvate + Ammonia (R00782, EC 4.4.1.13). Catalysed by cysteine-S-conjugate beta-lyase: A5CPEGH6_10700.
  L-Cystine => Thiocysteine. L-Cystine + H2O <=> Pyruvate + Ammonia + Thiocysteine (R02408, EC 4.4.1.13). Catalysed by cysteine-S-conjugate beta-lyase: A5CPEGH6_10700.
  L-Serine => Dehydroalanine. L-Serine <=> Dehydroalanine + H2O (R00590, EC 4.3.1.17). Catalysed by L-serine dehydratase: A5CPEGH6_07990.
  O-Phospho-L-serine <=> 3-Phosphonooxypyruvate. O-Phospho-L-serine + 2-Oxoglutarate <=> 3-Phosphonooxypyruvate + L-Glutamate (R04173, EC 2.6.1.52). Catalysed by phosphoserine aminotransferase: serC (A5CPEGH6_23920).
  3-Phosphonooxypyruvate <=> 3-Phospho-D-glycerate. 3-Phospho-D-glycerate + NAD+ <=> 3-Phosphonooxypyruvate + NADH + H+ (R01513, EC 1.1.1.95). Catalysed by D-3-phosphoglycerate dehydrogenase / 2-oxoglutarate reductase: A5CPEGH6_23910.
  O-Acetyl-L-serine => S-Sulfo-L-cysteine. O-Acetyl-L-serine + Thiosulfate <=> S-Sulfo-L-cysteine + Acetate (R03132, EC 2.5.1.144). Catalysed by S-sulfo-L-cysteine synthase (O-acetyl-L-serine-dependent): cysM (A5CPEGH6_16790).
  (2R)-3-Sulfolactate <=> 3-Sulfopyruvate. (2R)-3-Sulfolactate + NAD+ <=> 3-Sulfopyruvate + NADH + H+ (R07136, EC 1.1.1.37). Catalysed by malate dehydrogenase: A5CPEGH6_09460, mdh (A5CPEGH6_16090).
